Protoporphyrin-IX biosynthesis in Pseudoalteromonas rubra

Class: Porphyrin-containing compound metabolism. Proteins placed by automatic annotation (unreviewed entries).

Sub-pathway: 5-aminolevulinate from L-glutamyl-tRNA(Glu)
Step 1 of 2: glutamyl-tRNA reductase (EC 1.2.1.70). Genes: hemA (TW77_19295, A0A0F4QIJ2)
  (S)-4-amino-5-oxopentanoate + tRNA(Glu) + NADP(+) = L-glutamyl-tRNA(Glu) + NADPH + H(+) [RHEA:12344]
Step 2 of 2: glutamate-1-semialdehyde 2,1-aminomutase (EC 5.4.3.8). Genes: hemL (TW77_00385, A0A0F4R0B9)
  (S)-4-amino-5-oxopentanoate = 5-aminolevulinate [RHEA:14265]

Sub-pathway: coproporphyrinogen-III from 5-aminolevulinate
Step 1 of 4: porphobilinogen synthase (EC 4.2.1.24). Genes: TW77_15135 (A0A0F4QJQ1)
  2 5-aminolevulinate = porphobilinogen + 2 H2O + H(+) [RHEA:24064]
Step 2 of 4: hydroxymethylbilane synthase (EC 2.5.1.61). Genes: hemC (TW77_15365, A0A0F4QIE6)
  4 porphobilinogen + H2O = hydroxymethylbilane + 4 NH4(+) [RHEA:13185]
Step 4 of 4: uroporphyrinogen decarboxylase (EC 4.1.1.37). Genes: hemE (TW77_21070, A0A0F4QE25)
  uroporphyrinogen III + 4 H(+) = coproporphyrinogen III + 4 CO2 [RHEA:19865]

Sub-pathway: protoporphyrinogen-IX from coproporphyrinogen-III (AdoMet route)
Step 1 of 1: coproporphyrinogen dehydrogenase (EC 1.3.98.3). Genes: TW77_10370 (A0A0F4QP68)
  coproporphyrinogen III + 2 S-adenosyl-L-methionine = protoporphyrinogen IX + 2 5'-deoxyadenosine + 2 L-methionine + 2 CO2 [RHEA:15425]

Sub-pathway: protoporphyrinogen-IX from coproporphyrinogen-III (O2 route)
Step 1 of 1: coproporphyrinogen oxidase (EC 1.3.3.3). Genes: hemF (TW77_09625, A0A0F4QSA9)
  coproporphyrinogen III + O2 + 2 H(+) = protoporphyrinogen IX + 2 CO2 + 2 H2O [RHEA:18257]

Sub-pathway: protoporphyrin-IX from protoporphyrinogen-IX
Step 1 of 1. Genes: TW77_00375 (A0A0F4R1C4)
  protoporphyrinogen IX + 3 A = protoporphyrin IX + 3 AH2 [RHEA:62000]
